Glutathione redox reactions II

Organism: Hordeum vulgare
Source: Plant Reactome R-HVU-1119298

Inferred computationally, by protein orthology, from the curated rice pathway; names of forms and residue numbers follow that pathway's proteins.

Parent pathway: Cofactor biosyntheses

Steps:

Reaction 1: Glutathione-disulfide reductase
GSSG + NADPH + H+ → 2 GSH + NADP+
Location: cytosol
Catalyst: Glutathione-disulfide reductase., glutathione-disulfide reductase (NADPH) activity (EC 1.8.1.7)
Where:
  GSSG = glutathione disulfide(2-)
  GSH = glutathionate(1-)
  Glutathione-disulfide reductase. = any of LOC123401301, LOC123449517
Follows, from another pathway: glutathione peroxidase (in Glutathione redox reactions I)
Leads on, in another pathway, to: glutathione peroxidase (in Glutathione redox reactions I)

Genes (2): LOC123401301, LOC123449517